Organism: Methanosarcina horonobensis HB-1 = JCM 15518. Proteins placed by automatic annotation (unreviewed entries).

Sub-pathway: GMP from XMP (L-Gln route)
Step 1 of 1: GMP synthase (glutamine-hydrolyzing) (EC 6.3.5.2). Genes: guaAA (MSHOH_0051, A0A0E3S5T3), guaAB (MSHOH_0112, A0A0E3WSJ3)
  XMP + L-glutamine + ATP + H2O = GMP + L-glutamate + AMP + diphosphate + 2 H(+) [RHEA:11680]

Pathway: GMP biosynthesis (purine metabolism) in Methanosarcina horonobensis HB-1 = JCM 15518.
